Pathway: Vancomycin resistance - Rhizobium rhizogenes K84
KEGG pathway ara01502
Organism: Rhizobium rhizogenes K84 (Prokaryotes > Bacteria > Alphaproteobacteria > Rhizobium)
Projected from a reference pathway through KEGG orthologs, so not all of it need apply to this organism.
Class: Human Diseases > Drug resistance: antimicrobial

Genes
- ddlA (Arad_1819): D-alanine-D-alanine ligase protein [K01921; EC 6.3.2.4]
- ddlB (Arad_2991): D-alanine-D-alanine ligase protein [K01921; EC 6.3.2.4]
- alr (Arad_1645): alanine racemase [K01775; EC 5.1.1.1]
- alr (Arad_8336): alanine racemase [K01775; EC 5.1.1.1]
- murF (Arad_3001): UDP-N-acetylmuramoyl-L-alanyl-D-glutamyl-L-lysyl-D -alanyl-D-alanine synthetase protein [K01929; EC 6.3.2.10]
- mraY (Arad_3000): phospho-N-acetylmuramoyl-pentapeptide-transferase protein [K01000; EC 2.7.8.13]
- murG (Arad_2996): UDP-N-acetylglucosamine--N-acetylmuramyl-(pentape p tide) pyrophosphoryl-undecaprenol N-acetylglucosamine transferase protein [K02563; EC 2.4.1.227]
